Ubiquinone and other terpenoid-quinone biosynthesis - Blastococcus sp. PRF04-17
KEGG pathway blap00130
Organism: Blastococcus sp. PRF04-17 (Prokaryotes > Bacteria > Actinomycetota > Blastococcus)
Projected from a reference pathway through KEGG orthologs, so not all of it need apply to this organism.
Class: Metabolism > Metabolism of cofactors and vitamins

Menaquinone biosynthesis, chorismate (+ polyprenyl-PP) => menaquinol (module M00116, partly present)
1. Chorismate <=> Isochorismate (R01717, EC 5.4.4.2). Catalysed by menaquinone-specific isochorismate synthase: MVA48_18750.
2. Isochorismate => 2-Succinyl-5-enolpyruvyl-6-hydroxy-3-cyclohexene-1-carboxylate. Isochorismate + 2-Oxoglutarate <=> 2-Succinyl-5-enolpyruvyl-6-hydroxy-3-cyclohexene-1-carboxylate + CO2 (R08165, EC 2.2.1.9). Catalysed by 2-succinyl-5-enolpyruvyl-6-hydroxy-3-cyclohexene-1-carboxylate synthase: menD (MVA48_18730).
3. 2-Succinyl-5-enolpyruvyl-6-hydroxy-3-cyclohexene-1-carboxylate => (1R,6R)-6-Hydroxy-2-succinylcyclohexa-2,4-diene-1-carboxylate. Reaction R08166. No gene is listed for this step.
4. (1R,6R)-6-Hydroxy-2-succinylcyclohexa-2,4-diene-1-carboxylate => 2-Succinylbenzoate. 2-Succinylbenzoate + H2O <=> (1R,6R)-6-Hydroxy-2-succinylcyclohexa-2,4-diene-1-carboxylate (R04031, EC 4.2.1.113). Catalysed by o-succinylbenzoate synthase: MVA48_18725.
5. 2-Succinylbenzoate => 2-Succinylbenzoyl-CoA. ATP + 2-Succinylbenzoate + CoA <=> AMP + Diphosphate + 2-Succinylbenzoyl-CoA (R04030, EC 6.2.1.26). Catalysed by o-succinylbenzoate---CoA ligase: menE (MVA48_18720).
6. 2-Succinylbenzoyl-CoA <=> 1,4-Dihydroxy-2-naphthoyl-CoA. 2-Succinylbenzoyl-CoA <=> 1,4-Dihydroxy-2-naphthoyl-CoA + H2O (R07263, EC 4.1.3.36). Catalysed by naphthoate synthase: MVA48_14750.
7. 1,4-Dihydroxy-2-naphthoyl-CoA => 1,4-Dihydroxy-2-naphthoate. Reaction R07262. No gene is listed for this step.
8. 1,4-Dihydroxy-2-naphthoate + all-trans-Polyprenyl diphosphate => Demethylmenaquinol. all-trans-Polyprenyl diphosphate + 1,4-Dihydroxy-2-naphthoate <=> Demethylmenaquinol + Diphosphate + CO2 (R10757, EC 2.5.1.74). Catalysed by 1,4-dihydroxy-2-naphthoate polyprenyltransferase: MVA48_18715.
9. Demethylmenaquinol => Menaquinol. Demethylmenaquinol + S-Adenosyl-L-methionine <=> Menaquinol + S-Adenosyl-L-homocysteine (R09736, EC 2.1.1.163). Catalysed by demethylmenaquinone methyltransferase / 2-methoxy-6-polyprenyl-1,4-benzoquinol methylase: MVA48_18755.

Further reactions
  2-Methoxy-6-all-trans-polyprenyl-1,4-benzoquinol => 5-Methoxy-2-methyl-3-(all-trans-polyprenyl)benzene-1,4-diol. S-Adenosyl-L-methionine + 2-Methoxy-6-all-trans-polyprenyl-1,4-benzoquinol <=> S-Adenosyl-L-homocysteine + 5-Methoxy-2-methyl-3-(all-trans-polyprenyl)benzene-1,4-diol (R09737, EC 2.1.1.201). Catalysed by demethylmenaquinone methyltransferase / 2-methoxy-6-polyprenyl-1,4-benzoquinol methylase: MVA48_18755.
  2-Polyprenyl-6-hydroxyphenol => 2-Polyprenyl-6-methoxyphenol. 2-Polyprenyl-6-hydroxyphenol + S-Adenosyl-L-methionine <=> 2-Polyprenyl-6-methoxyphenol + S-Adenosyl-L-homocysteine (R08769, EC 2.1.1.222). Catalysed by 2-polyprenyl-6-hydroxyphenyl methylase / 3-demethylubiquinone-9 3-methyltransferase: MVA48_17620.
  3-Demethylubiquinol => Ubiquinol. S-Adenosyl-L-methionine + 3-Demethylubiquinol <=> S-Adenosyl-L-homocysteine + Ubiquinol (R12657, EC 2.1.1.64). Catalysed by 2-polyprenyl-6-hydroxyphenyl methylase / 3-demethylubiquinone-9 3-methyltransferase: MVA48_17620.
  3-(4-Hydroxyphenyl)pyruvate => Homogentisate. 3-(4-Hydroxyphenyl)pyruvate + Oxygen <=> Homogentisate + CO2 (R02521, EC 1.13.11.27). Catalysed by 4-hydroxyphenylpyruvate dioxygenase: hppD (MVA48_02870).
  2-Polyprenyl-6-methoxy-1,4-benzoquinone + S-Adenosyl-L-methionine <=> 2-Polyprenyl-3-methyl-6-methoxy-1,4-benzoquinone + S-Adenosyl-L-homocysteine (R08774). Catalysed by demethylmenaquinone methyltransferase / 2-methoxy-6-polyprenyl-1,4-benzoquinol methylase: MVA48_18755.
